3-deoxy-D-manno-octulosonate biosynthesis in Halarcobacter ebronensis

Class: Carbohydrate biosynthesis. Proteins placed by automatic annotation (unreviewed entries).

Sub-pathway: 3-deoxy-D-manno-octulosonate from D-ribulose 5-phosphate
Step 2 of 3: 3-deoxy-8-phosphooctulonate synthase (EC 2.5.1.55). Genes: CRV07_14250 (A0A4Q1AF11)
  D-arabinose 5-phosphate + phosphoenolpyruvate + H2O = 3-deoxy-alpha-D-manno-2-octulosonate-8-phosphate + phosphate [RHEA:14053]
